Organism: Cellulomonas uda. Proteins placed by automatic annotation (unreviewed entries).

Sub-pathway: S-adenosyl-L-methionine from L-methionine
Step 1 of 1: methionine adenosyltransferase (EC 2.5.1.6). Genes: metK (CUD01_11930, A0A4Y3K8A2)
  L-methionine + ATP + H2O = S-adenosyl-L-methionine + phosphate + diphosphate [RHEA:21080]

Pathway: S-adenosyl-L-methionine biosynthesis (amino-acid biosynthesis) in Cellulomonas uda.
